Lysine metabolism in Photobacterium phosphoreum
Subsystem of Photobacterium_phosphoreum_MAG_03_testmultiplegenomes (TheMEMOLab/SalmonMicrobialGenomeAtlas_SMGA), a genome-scale metabolic model of Photobacterium phosphoreum. It holds 11 reactions and 10 genes.

1. dihydrodipicolinate synthase
   L-Aspartate 4-semialdehyde + Pyruvate → 2,3-Dihydrodipicolinate + 2 Water + proton  (cytosol)
   Genes: Photobacterium_phosphoreum_MAG_03__testmultiplegenomes.RAST.CDS.4417

2. dihydrodipicolinate reductase (NADPH), EC 1.3.1.26
   2,3-Dihydrodipicolinate + proton + Nicotinamide adenine dinucleotide phosphate - reduced → Nicotinamide adenine dinucleotide phosphate + 2,3,4,5-Tetrahydrodipicolinate  (cytosol)
   Genes: Photobacterium_phosphoreum_MAG_03__testmultiplegenomes.RAST.CDS.4623

3. 2,3,4,5-Tetrahydrodipicolinate:NAD+ oxidoreductase
   Nicotinamide adenine dinucleotide + 2,3,4,5-Tetrahydrodipicolinate ⇌ 2,3-Dihydrodipicolinate + proton + Nicotinamide adenine dinucleotide - reduced  (cytosol)
   Genes: Photobacterium_phosphoreum_MAG_03__testmultiplegenomes.RAST.CDS.4623

4. tetrahydrodipicolinate succinylase, EC 2.3.1.117
   Water + Succinyl-CoA + 2,3,4,5-Tetrahydrodipicolinate → Coenzyme A + N-Succinyl-2-L-amino-6-oxoheptanedioate  (cytosol)
   Genes: Photobacterium_phosphoreum_MAG_03__testmultiplegenomes.RAST.CDS.1139

5. succinyldiaminopimelate transaminase, EC 2.6.1.17
   2-Oxoglutarate + N-Succinyl-LL-2,6-diaminoheptanedioate ⇌ L-glutamate + N-Succinyl-2-L-amino-6-oxoheptanedioate  (cytosol)

6. L-2-Amino-6-oxopimelate conversion to 2,3,4,5-Tetrahydrodipicolinate (spontaneous)
   L-2-Amino-6-oxopimelate → Water + proton + 2,3,4,5-Tetrahydrodipicolinate  (cytosol)

7. succinyl-diaminopimelate desuccinylase, EC 3.5.1.18
   Water + N-Succinyl-LL-2,6-diaminoheptanedioate → LL-2,6-Diaminoheptanedioate + Succinate  (cytosol)
   Genes: Photobacterium_phosphoreum_MAG_03__testmultiplegenomes.RAST.CDS.2164 or Photobacterium_phosphoreum_MAG_03__testmultiplegenomes.RAST.CDS.3215

8. diaminopimelate epimerase, EC 5.1.1.7
   LL-2,6-Diaminoheptanedioate ⇌ meso-2,6-Diaminoheptanedioate  (cytosol)
   Genes: Photobacterium_phosphoreum_MAG_03__testmultiplegenomes.RAST.CDS.1242

9. diaminopimelate decarboxylase, EC 4.1.1.20
   meso-2,6-Diaminoheptanedioate + proton → Carbon dioxide + L-lysine  (cytosol)
   Genes: Photobacterium_phosphoreum_MAG_03__testmultiplegenomes.RAST.CDS.1241 or Photobacterium_phosphoreum_MAG_03__testmultiplegenomes.RAST.CDS.385

10. Lysine 2,3-aminomutase (EC 5.4.3.2)
   L-lysine ⇌ (3S)-3,6-Diaminohexanoate  (cytosol)
   Genes: Photobacterium_phosphoreum_MAG_03__testmultiplegenomes.RAST.CDS.1844

11. lysine decarboxylase, EC 4.1.1.18
   proton + L-lysine → 1,5-Diaminopentane + Carbon dioxide  (cytosol)
   Genes: Photobacterium_phosphoreum_MAG_03__testmultiplegenomes.RAST.CDS.3885

Genes: Photobacterium_phosphoreum_MAG_03__testmultiplegenomes.RAST.CDS.1241, Photobacterium_phosphoreum_MAG_03__testmultiplegenomes.RAST.CDS.385, Photobacterium_phosphoreum_MAG_03__testmultiplegenomes.RAST.CDS.1242, Photobacterium_phosphoreum_MAG_03__testmultiplegenomes.RAST.CDS.4623, Photobacterium_phosphoreum_MAG_03__testmultiplegenomes.RAST.CDS.4417, Photobacterium_phosphoreum_MAG_03__testmultiplegenomes.RAST.CDS.1844, Photobacterium_phosphoreum_MAG_03__testmultiplegenomes.RAST.CDS.3885, Photobacterium_phosphoreum_MAG_03__testmultiplegenomes.RAST.CDS.2164, Photobacterium_phosphoreum_MAG_03__testmultiplegenomes.RAST.CDS.3215, Photobacterium_phosphoreum_MAG_03__testmultiplegenomes.RAST.CDS.1139